# Cell cycle organisation > mitosis and meiosis > meiotic recombination > DNA strand exchange > HOP2-MND1 presynaptic filament stabilization complex > component HOP2

Organism: Utricularia gibba
Source: MapMan bin assignment (PLAZA 5.0)

Genes assigned to this bin (2):
- unitig_27.g25247
- unitig_27.g25246

Identifier: 13.3.5.4.5.2
Parent bin: Cell cycle organisation > mitosis and meiosis > meiotic recombination > DNA strand exchange > HOP2-MND1 presynaptic filament stabilization complex
